# Cell wall organisation > sporopollenin > exine wall formation > exine patterning factor (DEX1)

Organism: Physcomitrium patens
Source: MapMan bin assignment (MapMan store resource 542)

Genes assigned to this bin (1):
- pp3c20_710v3.1

Identifier: 21.8.3.1
Parent bin: Cell wall organisation > sporopollenin > exine wall formation
